Protein glycosylation in Nocardia pseudobrasiliensis

Class: Protein modification. Proteins placed by automatic annotation (unreviewed entries).

Other members. Genes: DFR76_104503 (A0A370I7P7)
